Gluconeogenesis in Absidia glauca

Class: Carbohydrate biosynthesis. Proteins placed by automatic annotation (unreviewed entries).

Member: triose-phosphate isomerase (EC 5.3.1.1). Genes: ABSGL_00218.1 scaffold 367 (A0A163IRE7), ABSGL_10095.1 scaffold 11786 (A0A163JYG1)
  D-glyceraldehyde 3-phosphate = dihydroxyacetone phosphate [RHEA:18585]
Member: phosphoenolpyruvate carboxykinase (ATP) (EC 4.1.1.49). Genes: ABSGL_05283.1 scaffold 6884 (A0A163LYQ9), ABSGL_01142.1 scaffold 1223 (A0A168L0F6), ABSGL_12175.1 scaffold 12718 (A0A168R8K2)
  oxaloacetate + ATP = phosphoenolpyruvate + ADP + CO2 [RHEA:18617]
